EMBL GEMs Sediminimonas qiaohouensis DSM 21189: Glycerophospholipid metabolism
Organism: Sediminimonas qiaohouensis DSM 21189
105 reactions and 16 genes.
The model file names no subsystems; reactions are grouped by the subsystem or pathway that their identifiers have in BiGG, VMH, KEGG or MetaCyc, so a group may be only a fragment of its pathway.

reaction | equation | compartment | EC | gene rule | PMID
2-acyl-glycerophospho-ethanolamine acyltransferase (n-C12:0) | 2-Acyl-sn-glycero-3-phosphoethanolamine (n-C12:0) + ATP + Dodecanoate (n-C12:0) -> AMP + Phosphatidylethanolamine (didodecanoyl, n-C12:0) + Diphosphate | cytosol | - | - | -
2-acyl-glycerophospho-ethanolamine acyltransferase (n-C14:0) | 2-Acyl-sn-glycero-3-phosphoethanolamine (n-C14:0) + ATP + Tetradecanoate (n-C14:0) -> AMP + Phosphatidylethanolamine (ditetradecanoyl, n-C14:0) + Diphosphate | cytosol | - | - | -
2-acyl-glycerophospho-ethanolamine acyltransferase (n-C14:1) | 2-Acyl-sn-glycero-3-phosphoethanolamine (n-C14:1) + ATP + Tetradecenoate (n-C14:1) -> AMP + Phosphatidylethanolamine (ditetradec-7-enoyl, n-C14:1) + Diphosphate | cytosol | - | - | -
2-acyl-glycerophospho-ethanolamine acyltransferase (n-C18:1) | 2-Acyl-sn-glycero-3-phosphoethanolamine (n-C18:1) + ATP + Octadecenoate (n-C18:1) -> AMP + Phosphatidylethanolamine (dioctadec-11-enoyl, n-C18:1) + Diphosphate | cytosol | - | - | -
Acyl-(acyl carrier protein):phosphate acyltransferase (C12:0) | Dodecanoyl-ACP (n-C12:0ACP) + H+ + Phosphate -> Acyl carrier protein + Dodecanoly-phosphate (n-C12:0) | cytosol | - | WP_026756566.1 or (WP_026756156.1 and WP_026756566.1) | -
Acyl-phosphate:glycerol-3-phosphate acyltransferase (C12:0) | Dodecanoly-phosphate (n-C12:0) + Glycerol 3-phosphate -> 1-dodecanoyl-sn-glycerol 3-phosphate + H+ + Phosphate | cytosol | - | WP_026758221.1 | -
1-tetradecanoyl-sn-glycerol 3-phosphate O-acyltransferase (n-C12:0) | 1-dodecanoyl-sn-glycerol 3-phosphate + Dodecanoyl-ACP (n-C12:0ACP) -> Acyl carrier protein + 1,2-didodecanoyl-sn-glycerol 3-phosphate | cytosol | 2.3.1.51 | - | -
CDP-diacylglycerol synthetase (n-C12:0) | CTP + H+ + 1,2-didodecanoyl-sn-glycerol 3-phosphate -> CDP-1,2-didodecanoylglycerol + Diphosphate | cytosol | 2.7.7.41 | WP_026757847.1 | -
Phosphatidylglycerol synthase (n-C12:0) | CDP-1,2-didodecanoylglycerol + Glycerol 3-phosphate -> CMP + H+ + Phosphatidylglycerophosphate (didodecanoyl, n-C12:0) | cytosol | 2.7.8.5 | WP_026758211.1 | -
Phosphatidylglycerol phosphate phosphatase (n-C14:0) | H2O + Phosphatidylglycerophosphate (didodecanoyl, n-C12:0) -> Phosphatidylglycerol (didodecanoyl, n-C12:0) + Phosphate | cytosol | 3.1.3.27 | WP_026756834.1 | -
Acyl-(acyl carrier protein):phosphate acyltransferase (C14:0) | H+ + Myristoyl-ACP (n-C14:0ACP) + Phosphate -> Acyl carrier protein + Tetradecanoyl-phosphate (n-C14:0) | cytosol | - | WP_026756566.1 or (WP_026756156.1 and WP_026756566.1) | -
Acyl-phosphate:glycerol-3-phosphate acyltransferase (C14:0) | Glycerol 3-phosphate + Tetradecanoyl-phosphate (n-C14:0) -> 1-tetradecanoyl-sn-glycerol 3-phosphate + H+ + Phosphate | cytosol | - | WP_026758221.1 | -
1-tetradecanoyl-sn-glycerol 3-phosphate O-acyltransferase (n-C14:0) | 1-tetradecanoyl-sn-glycerol 3-phosphate + Myristoyl-ACP (n-C14:0ACP) -> Acyl carrier protein + 1,2-ditetradecanoyl-sn-glycerol 3-phosphate | cytosol | 2.3.1.51 | - | -
CDP-diacylglycerol synthetase (n-C14:0) | CTP + H+ + 1,2-ditetradecanoyl-sn-glycerol 3-phosphate -> CDP-1,2-ditetradecanoylglycerol + Diphosphate | cytosol | 2.7.7.41 | WP_026757847.1 | -
Phosphatidylglycerol synthase (n-C14:0) | CDP-1,2-ditetradecanoylglycerol + Glycerol 3-phosphate -> CMP + H+ + Phosphatidylglycerophosphate (ditetradecanoyl, n-C14:0) | cytosol | - | WP_026758211.1 | -
Phosphatidylglycerol phosphate phosphatase (n-C14:0) | H2O + Phosphatidylglycerophosphate (ditetradecanoyl, n-C14:0) -> Phosphatidylglycerol (ditetradecanoyl, n-C14:0) + Phosphate | cytosol | - | WP_026756834.1 | -
Acyl-(acyl carrier protein):phosphate acyltransferase (C14:1) | H+ + Phosphate + Cis-tetradec-7-enoyl-[acyl-carrier protein] (n-C14:1) -> Acyl carrier protein + Tetradecanoyl-phosphate (n-C14:1) | cytosol | - | WP_026756566.1 or (WP_026756156.1 and WP_026756566.1) | -
Acyl-phosphate:glycerol-3-phosphate acyltransferase (C14:1) | Glycerol 3-phosphate + Tetradecanoyl-phosphate (n-C14:1) -> 1-tetradec-7-enoyl-sn-glycerol 3-phosphate + H+ + Phosphate | cytosol | - | WP_026758221.1 | -
1-tetradec-7-enoyl-sn-glycerol 3-phosphate O-acyltransferase (n-C14:1) | 1-tetradec-7-enoyl-sn-glycerol 3-phosphate + Cis-tetradec-7-enoyl-[acyl-carrier protein] (n-C14:1) -> Acyl carrier protein + 1,2-ditetradec-7-enoyl-sn-glycerol 3-phosphate | cytosol | 2.3.1.51 | - | -
CDP-diacylglycerol synthetase (n-C14:1) | CTP + H+ + 1,2-ditetradec-7-enoyl-sn-glycerol 3-phosphate -> CDP-1,2-ditetradec-7-enoylglycerol + Diphosphate | cytosol | 2.7.7.41 | WP_026757847.1 | -
Phosphatidylglycerol synthase (n-C14:1) | CDP-1,2-ditetradec-7-enoylglycerol + Glycerol 3-phosphate -> CMP + H+ + Phosphatidylglycerophosphate (ditetradec-7-enoyl, n-C14:1) | cytosol | - | WP_026758211.1 | -
Phosphatidylglycerol phosphate phosphatase (n-C14:1) | H2O + Phosphatidylglycerophosphate (ditetradec-7-enoyl, n-C14:1) -> Phosphatidylglycerol (ditetradec-7-enoyl, n-C14:1) + Phosphate | cytosol | - | WP_026756834.1 | -
Acyl-(acyl carrier protein):phosphate acyltransferase (C16:0) | H+ + Palmitoyl-ACP (n-C16:0ACP) + Phosphate -> Acyl carrier protein + Hexadecanoyl-phosphate (n-C16:0) | cytosol | - | WP_026756566.1 or (WP_026756156.1 and WP_026756566.1) | -
Acyl-phosphate:glycerol-3-phosphate acyltransferase (C16:0) | Glycerol 3-phosphate + Hexadecanoyl-phosphate (n-C16:0) -> 1-hexadecanoyl-sn-glycerol 3-phosphate + H+ + Phosphate | cytosol | - | WP_026758221.1 | -
1-hexadecanoyl-sn-glycerol 3-phosphate O-acyltransferase (n-C16:0) | 1-hexadecanoyl-sn-glycerol 3-phosphate + Palmitoyl-ACP (n-C16:0ACP) -> Acyl carrier protein + 1,2-dihexadecanoyl-sn-glycerol 3-phosphate | cytosol | 2.3.1.51 | WP_026757107.1 | -
CDP-diacylglycerol synthetase (n-C16:0) | CTP + H+ + 1,2-dihexadecanoyl-sn-glycerol 3-phosphate -> CDP-1,2-dihexadecanoylglycerol + Diphosphate | cytosol | 2.7.7.41 | WP_026757847.1 | -
Phosphatidylglycerol synthase (n-C16:0) | CDP-1,2-dihexadecanoylglycerol + Glycerol 3-phosphate -> CMP + H+ + Phosphatidylglycerophosphate (dihexadecanoyl, n-C16:0) | cytosol | 2.7.8.5 | WP_026758211.1 | -
Phosphatidylglycerol phosphate phosphatase (n-C16:0) | H2O + Phosphatidylglycerophosphate (dihexadecanoyl, n-C16:0) -> Phosphatidylglycerol (dihexadecanoyl, n-C16:0) + Phosphate | cytosol | 3.1.3.27 | WP_026756834.1 | -
Phosphatidylserine syntase (n-C16:0) | CDP-1,2-dihexadecanoylglycerol + L-Serine -> CMP + H+ + Phosphatidylserine (dihexadecanoyl, n-C16:0) | cytosol | 2.7.8.8 | WP_026758409.1 | -
Phosphatidylserine decarboxylase (n-C16:0) | H+ + Phosphatidylserine (dihexadecanoyl, n-C16:0) -> CO2 + Phosphatidylethanolamine (dihexadecanoyl, n-C16:0) | cytosol | 4.1.1.65 | WP_026758410.1 | -
Acyl-(acyl carrier protein):phosphate acyltransferase (C16:1) | H+ + Cis-hexadec-9-enoyl-[acyl-carrier protein] (n-C16:1) + Phosphate -> Acyl carrier protein + Hexadecanoyl-phosphate (n-C16:1) | cytosol | - | WP_026756566.1 or (WP_026756156.1 and WP_026756566.1) | -
Acyl-phosphate:glycerol-3-phosphate acyltransferase (C16:1) | Glycerol 3-phosphate + Hexadecanoyl-phosphate (n-C16:1) -> 1-hexadec-9-enoyl-sn-glycerol 3-phosphate + H+ + Phosphate | cytosol | - | WP_026758221.1 | -
1-hexadec-7-enoyl-sn-glycerol 3-phosphate O-acyltransferase (n-C16:1) | 1-hexadec-9-enoyl-sn-glycerol 3-phosphate + Cis-hexadec-9-enoyl-[acyl-carrier protein] (n-C16:1) -> Acyl carrier protein + 1,2-dihexadec-9-enoyl-sn-glycerol 3-phosphate | cytosol | 2.3.1.51 | - | -
CDP-diacylglycerol synthetase (n-C16:1) | CTP + H+ + 1,2-dihexadec-9-enoyl-sn-glycerol 3-phosphate -> CDP-1,2-dihexadec-9-enoylglycerol + Diphosphate | cytosol | 2.7.7.41 | WP_026757847.1 | -
Phosphatidylglycerol synthase (n-C16:1) | CDP-1,2-dihexadec-9-enoylglycerol + Glycerol 3-phosphate -> CMP + H+ + Phosphatidylglycerophosphate (dihexadec-9-enoyl, n-C16:1) | cytosol | 2.7.8.5 | WP_026758211.1 | -
Phosphatidylglycerol phosphate phosphatase (n-C16:1) | H2O + Phosphatidylglycerophosphate (dihexadec-9-enoyl, n-C16:1) -> Phosphatidylglycerol (dihexadec-9-enoyl, n-C16:1) + Phosphate | cytosol | 3.1.3.27 | WP_026756834.1 | -
Acyl-(acyl carrier protein):phosphate acyltransferase (C18:0) | H+ + Octadecanoyl-ACP (n-C18:0ACP) + Phosphate -> Acyl carrier protein + Octadecanoyl-phosphate (n-C18:0) | cytosol | - | WP_026756566.1 or (WP_026756156.1 and WP_026756566.1) | -
Acyl-phosphate:glycerol-3-phosphate acyltransferase (C18:0) | Glycerol 3-phosphate + Octadecanoyl-phosphate (n-C18:0) -> 1-octadecanoyl-sn-glycerol 3-phosphate + H+ + Phosphate | cytosol | - | WP_026758221.1 | -
1-octadecanoyl-sn-glycerol 3-phosphate O-acyltransferase (n-C18:0) | 1-octadecanoyl-sn-glycerol 3-phosphate + Octadecanoyl-ACP (n-C18:0ACP) -> Acyl carrier protein + 1,2-dioctadecanoyl-sn-glycerol 3-phosphate | cytosol | 2.3.1.51 | - | -
CDP-diacylglycerol synthetase (n-C18:0) | CTP + H+ + 1,2-dioctadecanoyl-sn-glycerol 3-phosphate -> CDP-1,2-dioctadecanoylglycerol + Diphosphate | cytosol | 2.7.7.41 | WP_026757847.1 | -
Phosphatidylglycerol synthase (n-C18:0) | CDP-1,2-dioctadecanoylglycerol + Glycerol 3-phosphate -> CMP + H+ + Phosphatidylglycerophosphate (dioctadecanoyl, n-C18:0) | cytosol | 2.7.8.5 | WP_026758211.1 | -
Phosphatidylglycerol phosphate phosphatase (n-C18:0) | H2O + Phosphatidylglycerophosphate (dioctadecanoyl, n-C18:0) -> Phosphatidylglycerol (dioctadecanoyl, n-C18:0) + Phosphate | cytosol | 3.1.3.27 | WP_026756834.1 | -
Phosphatidylserine syntase (n-C18:0) | CDP-1,2-dioctadecanoylglycerol + L-Serine -> CMP + H+ + Phosphatidylserine (dioctadecanoyl, n-C18:0) | cytosol | 2.7.8.8 | WP_026758409.1 | -
Phosphatidylserine decarboxylase (n-C18:0) | H+ + Phosphatidylserine (dioctadecanoyl, n-C18:0) -> CO2 + Phosphatidylethanolamine (dioctadecanoyl, n-C18:0) | cytosol | 4.1.1.65 | WP_026758410.1 | -
Acyl-(acyl carrier protein):phosphate acyltransferase (C18:1) | H+ + Cis-octadec-11-enoyl-[acyl-carrier protein] (n-C18:1) + Phosphate -> Acyl carrier protein + Octadecanoyl-phosphate (n-C18:1) | cytosol | - | WP_026756566.1 or (WP_026756156.1 and WP_026756566.1) | -
Acyl-phosphate:glycerol-3-phosphate acyltransferase (C18:1) | Glycerol 3-phosphate + Octadecanoyl-phosphate (n-C18:1) -> 1-octadec-11-enoyl-sn-glycerol 3-phosphate + H+ + Phosphate | cytosol | - | WP_026758221.1 | -
1-octadec-7-enoyl-sn-glycerol 3-phosphate O-acyltransferase (n-C18:1) | 1-octadec-11-enoyl-sn-glycerol 3-phosphate + Cis-octadec-11-enoyl-[acyl-carrier protein] (n-C18:1) -> Acyl carrier protein + 1,2-dioctadec-11-enoyl-sn-glycerol 3-phosphate | cytosol | 2.3.1.51 | - | -
CDP-diacylglycerol synthetase (n-C18:1) | CTP + H+ + 1,2-dioctadec-11-enoyl-sn-glycerol 3-phosphate -> CDP-1,2-dioctadec-11-enoylglycerol + Diphosphate | cytosol | 2.7.7.41 | WP_026757847.1 | -
Phosphatidylglycerol synthase (n-C18:1) | CDP-1,2-dioctadec-11-enoylglycerol + Glycerol 3-phosphate -> CMP + H+ + Phosphatidylglycerophosphate (dioctadec-11-enoyl, n-C18:1) | cytosol | 2.7.8.5 | WP_026758211.1 | -
Phosphatidylglycerol phosphate phosphatase (n-C18:1) | H2O + Phosphatidylglycerophosphate (dioctadec-11-enoyl, n-C18:1) -> Phosphatidylglycerol (dioctadec-11-enoyl, n-C18:1) + Phosphate | cytosol | 3.1.3.27 | WP_026756834.1 | -
Glycerophosphodiester phosphodiesterase (Glycerophosphocholine) | Sn-Glycero-3-phosphocholine + H2O -> Choline + Glycerol 3-phosphate + H+ | cytosol | 3.1.4.46 | WP_026756971.1 | -
Glycerol-3-phosphate acyltransferase (C12:0) | Dodecanoyl-ACP (n-C12:0ACP) + Glycerol 3-phosphate -> 1-dodecanoyl-sn-glycerol 3-phosphate + Acyl carrier protein | cytosol | 2.3.1.15 | WP_026758171.1 | -
Glycerol-3-phosphate acyltransferase (C16:0) | Glycerol 3-phosphate + Palmitoyl-ACP (n-C16:0ACP) -> 1-hexadecanoyl-sn-glycerol 3-phosphate + Acyl carrier protein | cytosol | 2.3.1.15 | WP_026758171.1 | -
Glycerol-3-phosphate acyltransferase (C16:1) | Glycerol 3-phosphate + Cis-hexadec-9-enoyl-[acyl-carrier protein] (n-C16:1) -> 1-hexadec-9-enoyl-sn-glycerol 3-phosphate + Acyl carrier protein | cytosol | 2.3.1.15 | WP_026758171.1 | -
Glycerol-3-phosphate acyltransferase (C18:0) | Glycerol 3-phosphate + Octadecanoyl-ACP (n-C18:0ACP) -> 1-octadecanoyl-sn-glycerol 3-phosphate + Acyl carrier protein | cytosol | 2.3.1.15 | WP_026758171.1 | -
Glycerol-3-phosphate acyltransferase (C18:1) | Glycerol 3-phosphate + Cis-octadec-11-enoyl-[acyl-carrier protein] (n-C18:1) -> 1-octadec-11-enoyl-sn-glycerol 3-phosphate + Acyl carrier protein | cytosol | 2.3.1.15 | WP_026758171.1 | -
Glycerol-3-phosphate dehydrogenase (NAD) | Glycerol 3-phosphate + Nicotinamide adenine dinucleotide <-> Dihydroxyacetone phosphate + H+ + Nicotinamide adenine dinucleotide - reduced | cytosol | 1.1.1.94 | WP_026756851.1 or WP_026757412.1 | -
Glycerol-3-phosphate dehydrogenase (NADP) | Dihydroxyacetone phosphate + H+ + Nicotinamide adenine dinucleotide phosphate - reduced -> Glycerol 3-phosphate + Nicotinamide adenine dinucleotide phosphate | cytosol | 1.1.1.94 | WP_026756851.1 | -
Glycerophosphodiester phosphodiesterase (Glycerophosphoglycerol) | Glycerophosphoglycerol + H2O -> Glycerol + Glycerol 3-phosphate + H+ | cytosol | 3.1.4.46 | - | -
Lysophospholipase L2 (2-acylglycerophosphoethanolamine, n-C16:0) | 2-Acyl-sn-glycero-3-phosphoethanolamine (n-C16:0) + H2O -> Sn-Glycero-3-phosphoethanolamine + H+ + Hexadecanoate (n-C16:0) | cytosol | 3.1.1.5 | WP_026758344.1 or WP_037373845.1 | -
Glycerophosphodiester phosphodiesterase (Glycerophosphoethanolamine) | Sn-Glycero-3-phosphoethanolamine + H2O -> Ethanolamine + Glycerol 3-phosphate + H+ | cytosol | 3.1.4.46 | WP_026756971.1 | -
Lysophospholipase L2 (2-acylglycerophosphoethanolamine, n-C18:0) | 2-Acyl-sn-glycero-3-phosphoethanolamine (n-C18:0) + H2O -> Sn-Glycero-3-phosphoethanolamine + H+ + Octadecanoate (n-C18:0) | cytosol | 3.1.1.5 | WP_026758344.1 or WP_037373845.1 | -
Phosphatidylglycerol phosphate phosphatase (periplasm, n-C14:0) | H2O + Phosphatidylglycerophosphate (didodecanoyl, n-C12:0) -> Phosphatidylglycerol (didodecanoyl, n-C12:0) + Phosphate | periplasm | 3.1.3.27 | WP_026756834.1 | -
Phospholipase A2 (phosphatidylglycerol, n-C12:0) (periplasm) | H2O + Phosphatidylglycerol (didodecanoyl, n-C12:0) -> 1-Acyl-sn-glycero-3-phosphoglycerol (n-C12:0) + Dodecanoate (n-C12:0) + H+ | periplasm | - | - | -
Lysophospholipase L1 (2-acylglycerophosphoglycerol, n-C12:0) (periplasm) | 1-Acyl-sn-glycero-3-phosphoglycerol (n-C12:0) + H2O -> Dodecanoate (n-C12:0) + Glycerophosphoglycerol + H+ | periplasm | - | WP_026757901.1 | -
Phosphatidylglycerol phosphate phosphatase (periplasm, n-C14:0) | H2O + Phosphatidylglycerophosphate (ditetradecanoyl, n-C14:0) -> Phosphatidylglycerol (ditetradecanoyl, n-C14:0) + Phosphate | periplasm | - | WP_026756834.1 | -
Phospholipase A2 (phosphatidylglycerol, n-C14:0) (periplasm) | H2O + Phosphatidylglycerol (ditetradecanoyl, n-C14:0) -> 1-Acyl-sn-glycero-3-phosphoglycerol (n-C14:0) + H+ + Tetradecanoate (n-C14:0) | periplasm | - | - | -
Lysophospholipase L1 (2-acylglycerophosphoglycerol, n-C14:0) (periplasm) | 1-Acyl-sn-glycero-3-phosphoglycerol (n-C14:0) + H2O -> Glycerophosphoglycerol + H+ + Tetradecanoate (n-C14:0) | periplasm | - | WP_026757901.1 | -
Phosphatidylglycerol phosphate phosphatase (periplasm, n-C14:1) | H2O + Phosphatidylglycerophosphate (ditetradec-7-enoyl, n-C14:1) -> Phosphatidylglycerol (ditetradec-7-enoyl, n-C14:1) + Phosphate | periplasm | - | WP_026756834.1 | -
Phospholipase A2 (phosphatidylglycerol, n-C14:1) (periplasm) | H2O + Phosphatidylglycerol (ditetradec-7-enoyl, n-C14:1) -> 1-Acyl-sn-glycero-3-phosphoglycerol (n-C14:1) + H+ + Tetradecenoate (n-C14:1) | periplasm | - | - | -
Lysophospholipase L1 (2-acylglycerophosphoglycerol, n-C14:1) (periplasm) | 1-Acyl-sn-glycero-3-phosphoglycerol (n-C14:1) + H2O -> Glycerophosphoglycerol + H+ + Tetradecenoate (n-C14:1) | periplasm | - | WP_026757901.1 | -
Phosphatidylglycerol phosphate phosphatase (periplasm, n-C16:0) | H2O + Phosphatidylglycerophosphate (dihexadecanoyl, n-C16:0) -> Phosphatidylglycerol (dihexadecanoyl, n-C16:0) + Phosphate | periplasm | 3.1.3.27 | WP_026756834.1 | -
Phospholipase A2 (phosphatidylglycerol, n-C16:0) (periplasm) | H2O + Phosphatidylglycerol (dihexadecanoyl, n-C16:0) -> 1-Acyl-sn-glycero-3-phosphoglycerol (n-C16:0) + H+ + Hexadecanoate (n-C16:0) | periplasm | - | - | -
Lysophospholipase L1 (2-acylglycerophosphoglycerol, n-C16:0) (periplasm) | 1-Acyl-sn-glycero-3-phosphoglycerol (n-C16:0) + H2O -> Glycerophosphoglycerol + H+ + Hexadecanoate (n-C16:0) | periplasm | - | WP_026757901.1 | -
Phosphatidylglycerol phosphate phosphatase (periplasm, n-C16:1) | H2O + Phosphatidylglycerophosphate (dihexadec-9-enoyl, n-C16:1) -> Phosphatidylglycerol (dihexadec-9-enoyl, n-C16:1) + Phosphate | periplasm | 3.1.3.27 | WP_026756834.1 | -
Phospholipase A2 (phosphatidylglycerol, n-C16:1) (periplasm) | H2O + Phosphatidylglycerol (dihexadec-9-enoyl, n-C16:1) -> 1-Acyl-sn-glycero-3-phosphoglycerol (n-C16:1) + H+ + Hexadecenoate (n-C16:1) | periplasm | - | - | -
Lysophospholipase L1 (2-acylglycerophosphoglycerol, n-C16:1) (periplasm) | 1-Acyl-sn-glycero-3-phosphoglycerol (n-C16:1) + H2O -> Glycerophosphoglycerol + H+ + Hexadecenoate (n-C16:1) | periplasm | - | WP_026757901.1 | -
Phosphatidylglycerol phosphate phosphatase (periplasm, n-C18:0) | H2O + Phosphatidylglycerophosphate (dioctadecanoyl, n-C18:0) -> Phosphatidylglycerol (dioctadecanoyl, n-C18:0) + Phosphate | periplasm | 3.1.3.27 | WP_026756834.1 | -
Phospholipase A2 (phosphatidylglycerol, n-C18:0) (periplasm) | H2O + Phosphatidylglycerol (dioctadecanoyl, n-C18:0) -> 1-Acyl-sn-glycero-3-phosphoglycerol (n-C18:0) + H+ + Octadecanoate (n-C18:0) | periplasm | - | - | -
Lysophospholipase L1 (2-acylglycerophosphoglycerol, n-C18:0) (periplasm) | 1-Acyl-sn-glycero-3-phosphoglycerol (n-C18:0) + H2O -> Glycerophosphoglycerol + H+ + Octadecanoate (n-C18:0) | periplasm | - | WP_026757901.1 | -
Phosphatidylglycerol phosphate phosphatase (periplasm, n-C18:1) | H2O + Phosphatidylglycerophosphate (dioctadec-11-enoyl, n-C18:1) -> Phosphatidylglycerol (dioctadec-11-enoyl, n-C18:1) + Phosphate | periplasm | 3.1.3.27 | WP_026756834.1 | -
Phospholipase A2 (phosphatidylglycerol, n-C18:1) (periplasm) | H2O + Phosphatidylglycerol (dioctadec-11-enoyl, n-C18:1) -> 1-Acyl-sn-glycero-3-phosphoglycerol (n-C18:1) + H+ + Octadecenoate (n-C18:1) | periplasm | - | - | -
Lysophospholipase L1 (2-acylglycerophosphoglycerol, n-C18:1) (periplasm) | 1-Acyl-sn-glycero-3-phosphoglycerol (n-C18:1) + H2O -> Glycerophosphoglycerol + H+ + Octadecenoate (n-C18:1) | periplasm | - | WP_026757901.1 | -
Phospholipase A1 (phosphatidylethanolamine, n-C12:0) (periplasm) | H2O + Phosphatidylethanolamine (didodecanoyl, n-C12:0) -> 2-Acyl-sn-glycero-3-phosphoethanolamine (n-C12:0) + Dodecanoate (n-C12:0) + H+ | periplasm | - | - | -
Phospholipase A1 (phosphatidylethanolamine, n-C14:0) (periplasm) | H2O + Phosphatidylethanolamine (ditetradecanoyl, n-C14:0) -> 2-Acyl-sn-glycero-3-phosphoethanolamine (n-C14:0) + H+ + Tetradecanoate (n-C14:0) | periplasm | - | - | -
Phospholipase A1 (phosphatidylethanolamine, n-C14:1) (periplasm) | H2O + Phosphatidylethanolamine (ditetradec-7-enoyl, n-C14:1) -> 2-Acyl-sn-glycero-3-phosphoethanolamine (n-C14:1) + H+ + Tetradecenoate (n-C14:1) | periplasm | - | - | -
Phospholipase A1 (phosphatidylethanolamine, n-C18:1) (periplasm) | H2O + Phosphatidylethanolamine (dioctadec-11-enoyl, n-C18:1) -> 2-Acyl-sn-glycero-3-phosphoethanolamine (n-C18:1) + H+ + Octadecenoate (n-C18:1) | periplasm | - | - | -
Phospholipase A2 (phosphatidate, n-C12:0) (periplasm) | H2O + 1,2-didodecanoyl-sn-glycerol 3-phosphate -> 1-dodecanoyl-sn-glycerol 3-phosphate + Dodecanoate (n-C12:0) + H+ | periplasm | 3.1.1.4 | - | -
Lysophospholipase L1 (2-acylglycerophosphotidate, n-C12:0) (periplasm) | 1-dodecanoyl-sn-glycerol 3-phosphate + H2O -> Dodecanoate (n-C12:0) + Glycerol 3-phosphate + H+ | periplasm | 3.1.1.5 | WP_026757901.1 | -
Phospholipase A2 (phosphatidate, n-C14:0) (periplasm) | H2O + 1,2-ditetradecanoyl-sn-glycerol 3-phosphate -> 1-tetradecanoyl-sn-glycerol 3-phosphate + H+ + Tetradecanoate (n-C14:0) | periplasm | 3.1.1.4 | - | -
Lysophospholipase L1 (2-acylglycerophosphotidate, n-C14:0) (periplasm) | 1-tetradecanoyl-sn-glycerol 3-phosphate + H2O -> Glycerol 3-phosphate + H+ + Tetradecanoate (n-C14:0) | periplasm | 3.1.1.5 | WP_026757901.1 | -
Phospholipase A2 (phosphatidate, n-C14:1) (periplasm) | H2O + 1,2-ditetradec-7-enoyl-sn-glycerol 3-phosphate -> 1-tetradec-7-enoyl-sn-glycerol 3-phosphate + H+ + Tetradecenoate (n-C14:1) | periplasm | 3.1.1.4 | - | -
Lysophospholipase L1 (2-acylglycerophosphotidate, n-C14:1) (periplasm) | 1-tetradec-7-enoyl-sn-glycerol 3-phosphate + H2O -> Glycerol 3-phosphate + H+ + Tetradecenoate (n-C14:1) | periplasm | 3.1.1.5 | WP_026757901.1 | -
Phospholipase A2 (phosphatidate, n-C16:0) (periplasm) | H2O + 1,2-dihexadecanoyl-sn-glycerol 3-phosphate -> 1-hexadecanoyl-sn-glycerol 3-phosphate + H+ + Hexadecanoate (n-C16:0) | periplasm | 3.1.1.4 | - | -
Lysophospholipase L1 (2-acylglycerophosphotidate, n-C16:0) (periplasm) | 1-hexadecanoyl-sn-glycerol 3-phosphate + H2O -> Glycerol 3-phosphate + H+ + Hexadecanoate (n-C16:0) | periplasm | 3.1.1.5 | WP_026757901.1 | -
Phospholipase A2 (phosphatidate, n-C16:1) (periplasm) | H2O + 1,2-dihexadec-9-enoyl-sn-glycerol 3-phosphate -> 1-hexadec-9-enoyl-sn-glycerol 3-phosphate + H+ + Hexadecenoate (n-C16:1) | periplasm | - | - | -
Lysophospholipase L1 (2-acylglycerophosphotidate, n-C16:1) (periplasm) | 1-hexadec-9-enoyl-sn-glycerol 3-phosphate + H2O -> Glycerol 3-phosphate + H+ + Hexadecenoate (n-C16:1) | periplasm | - | WP_026757901.1 | -
Phospholipase A2 (phosphatidate, n-C18:0) (periplasm) | H2O + 1,2-dioctadecanoyl-sn-glycerol 3-phosphate -> 1-octadecanoyl-sn-glycerol 3-phosphate + H+ + Octadecanoate (n-C18:0) | periplasm | 3.1.1.4 | - | -
Lysophospholipase L1 (2-acylglycerophosphotidate, n-C18:0) (periplasm) | 1-octadecanoyl-sn-glycerol 3-phosphate + H2O -> Glycerol 3-phosphate + H+ + Octadecanoate (n-C18:0) | periplasm | 3.1.1.5 | WP_026757901.1 | -
Phospholipase A2 (phosphatidate, n-C18:1) (periplasm) | H2O + 1,2-dioctadec-11-enoyl-sn-glycerol 3-phosphate -> 1-octadec-11-enoyl-sn-glycerol 3-phosphate + H+ + Octadecenoate (n-C18:1) | periplasm | - | - | -
Lysophospholipase L1 (2-acylglycerophosphotidate, n-C18:1) (periplasm) | 1-octadec-11-enoyl-sn-glycerol 3-phosphate + H2O -> Glycerol 3-phosphate + H+ + Octadecenoate (n-C18:1) | periplasm | - | WP_026757901.1 | -
Phospholipase A2 (phosphatidylethanolamine, n-C16:0) (periplasm) | H2O + Phosphatidylethanolamine (dihexadecanoyl, n-C16:0) -> 1-Acyl-sn-glycero-3-phosphoethanolamine (n-C16:0) + H+ + Hexadecanoate (n-C16:0) | periplasm | - | - | -
Lysophospholipase L1 (2-acylglycerophosphoethanolamine, n-C16:0) (periplasm) | 1-Acyl-sn-glycero-3-phosphoethanolamine (n-C16:0) + H2O -> Sn-Glycero-3-phosphoethanolamine + H+ + Hexadecanoate (n-C16:0) | periplasm | - | WP_026757901.1 | -
Phospholipase A2 (phosphatidylethanolamine, n-C18:0) (periplasm) | H2O + Phosphatidylethanolamine (dioctadecanoyl, n-C18:0) -> 1-Acyl-sn-glycero-3-phosphoethanolamine (n-C18:0) + H+ + Octadecanoate (n-C18:0) | periplasm | - | - | -
Lysophospholipase L1 (2-acylglycerophosphoethanolamine, n-C18:0) (periplasm) | 1-Acyl-sn-glycero-3-phosphoethanolamine (n-C18:0) + H2O -> Sn-Glycero-3-phosphoethanolamine + H+ + Octadecanoate (n-C18:0) | periplasm | - | WP_026757901.1 | -